A KEGG organism pathway
Organism: Chlamydia pecorum PV3056/3 (Prokaryotes > Bacteria > Chlamydiota > Chlamydia)
The steps and any description are KEGG's general ones. This genome's genes are matched to them by orthology.

Reaction sequence 1 (genes listed for only part of it):
Step 1: D-Ribulose 5-phosphate <=> D-Arabinose 5-phosphate. D-Arabinose 5-phosphate <=> D-Ribulose 5-phosphate (R01530, EC 5.3.1.13). Catalysed by arabinose-5-phosphate isomerase: CPE1_0224.
Step 2: D-Arabinose 5-phosphate => 3-Deoxy-D-manno-octulosonate 8-phosphate. 3-Deoxy-D-manno-octulosonate 8-phosphate + Orthophosphate <=> Phosphoenolpyruvate + D-Arabinose 5-phosphate + H2O (R03254, EC 2.5.1.55). Catalysed by 2-dehydro-3-deoxyphosphooctonate aldolase (KDO 8-P synthase): kdsA (CPE1_0022).
Step 3: 3-Deoxy-D-manno-octulosonate 8-phosphate => 3-Deoxy-D-manno-octulosonate. Reaction R03350. No gene is listed for this step.
Step 4: 3-Deoxy-D-manno-octulosonate => CMP-3-deoxy-D-manno-octulosonate. CTP + 3-Deoxy-D-manno-octulosonate <=> Diphosphate + CMP-3-deoxy-D-manno-octulosonate (R03351, EC 2.7.7.38). Catalysed by 3-deoxy-manno-octulosonate cytidylyltransferase (CMP-KDO synthetase): kdsB (CPE1_0529).

Further reactions:
* N-Acetyl-alpha-D-glucosamine 1-phosphate => UDP-N-acetyl-alpha-D-glucosamine. UTP + N-Acetyl-alpha-D-glucosamine 1-phosphate <=> Diphosphate + UDP-N-acetyl-alpha-D-glucosamine (R00416, EC 2.7.7.23). Catalysed by UDP-N-acetylglucosamine/UDP-N-acetylgalactosamine diphosphorylase: CPE1_0869.

Name of this pathway: O-Antigen nucleotide sugar biosynthesis - Chlamydia pecorum PV3056/3
KEGG pathway cpeo00541
Class: Metabolism > Glycan biosynthesis and metabolism
